One subsystem of 2742601.4 (emmamglass/ProbioticsAndWomensHealth), a genome-scale metabolic model of Limosilactobacillus portuensis: 8 reactions and 5 genes.
The model file names no subsystems; reactions are grouped by the subsystem or pathway that their identifiers have in BiGG, VMH, KEGG or MetaCyc, so a group may be only a fragment of its pathway.
Identifiers like lrr:N134_02680 are KEGG genes, often of other species, which seem to stand in for this genome's matching genes.

1. 7,8-dihydrofolate synthetase, EC 6.3.2.12, 6.3.2.17
   Dihydropteroate + ATP + L-Glutamate -> Dihydrofolate + ADP + Phosphate + H+  (cytosol)
   Genes: lrr:N134_02680

2. Gtp 8,9-Hydrolase, EC 3.5.4.16
   H2O + GTP -> Formamidopyrimidine nucleoside triphosphate + H+  (cytosol)
   Genes: gmo:NCTC11323_00860

3. Formamidopyrimidine Nucleoside Triphosphate Amidohydrolase, EC 3.5.4.16
   H2O + Formamidopyrimidine nucleoside triphosphate <-> Formate + 2,5-Diaminopyrimidine nucleoside triphosphate + H+  (cytosol)
   Genes: gmo:NCTC11323_00860

4. 2,5-Diaminopyrimidine Nucleoside Triphosphate Mutase, EC 3.5.4.16
   2,5-Diaminopyrimidine nucleoside triphosphate <-> 2,5-Diamino-6-(5'-triphosphoryl-3',4'-trihydroxy-2'-oxopentyl)- amino-4-oxopyrimidine  (cytosol)
   Genes: gmo:NCTC11323_00860

5. 2-Amino-4-Hydroxy-6-(Erythro-1,2,3-Trihydroxypropyl) Dihydropteridine Triphosphate Hydrolase, EC 3.5.4.16
   2,5-Diamino-6-(5'-triphosphoryl-3',4'-trihydroxy-2'-oxopentyl)- amino-4-oxopyrimidine -> H2O + 7,8-Dihydroneopterin 3'-triphosphate  (cytosol)
   Genes: gmo:NCTC11323_00860

6. 2-Amino-4-Hydroxy-6-(Erythro-1,2,3-Trihydroxypropyl) Dihydropteridine Triphosphate Phosphohydrolase (Alkaline Optimum), EC 3.1.3.1
   7,8-Dihydroneopterin 3'-triphosphate + 3 H2O -> Dihydroneopterin + 3 Phosphate + 2 H+  (cytosol)
   Genes: llm:llmg_1854 or pmo:Pmob_1448

7. 2-Amino-4-Hydroxy-6-(Erythro-1,2,3-Trihydroxypropyl) Dihydropteridine Triphosphate Lyase, EC 4.2.3.12
   7,8-Dihydroneopterin 3'-triphosphate <-> Triphosphate + 6-Pyruvoyltetrahydropterin  (cytosol)
   Genes: lpg:BB562_00230

8. 7,8-Dihydroneopterin 3'-Triphosphate Acetaldehyde-Lyase (6-Carboxy-5,6,7,8-Tetrahydropterin And Triphosphate-Forming), EC 4.1.2.50
   H2O + 7,8-Dihydroneopterin 3'-triphosphate <-> 2-amino-4-oxo-3,4,5,6,7,8-hexahydropteridine-6-carboxylate + H+ + Acetaldehyde + Triphosphate  (cytosol)
   Genes: lpg:BB562_00230

Subsystem: Folate biosynthesis